Clusters of the STRING functional association network
Organism: Terasakiispira papahanaumokuakeensis
Each line gives the genes, then the name.

ODC02284.1 (Homoprotocatechuate degradation operon regulator, HpaR); ODC02285.1 (2,4-dihydroxyhept-2-ene-1,7-dioic acid aldolase); ODC02286.1 (3,4-dihydroxyphenylacetate 2,3-dioxygenase); ODC02288.1 (2-oxo-hepta-3-ene-1,7-dioic acid hydratase); ODC02289.1 (2-hydroxyhepta-2,4-diene-1,7-dioate isomerase); ODC02290.1 (5-carboxymethyl-2-hydroxymuconate semialdehyde dehydrogenase); ODC02291.1 (5-carboxymethyl-2-hydroxymuconate isomerase); ODC02735.1 (Oxidoreductase); ODC03490.1 (Hypothetical protein); ODC03555.1 (2-dehydro-3-deoxyglucarate aldolase) -> Mixed, incl. HpcH/HpaI aldolase/citrate lyase family, and 5-carboxymethyl-2-hydroxymuconate isomerase
ODC02285.1 (2,4-dihydroxyhept-2-ene-1,7-dioic acid aldolase); ODC02286.1 (3,4-dihydroxyphenylacetate 2,3-dioxygenase); ODC02288.1 (2-oxo-hepta-3-ene-1,7-dioic acid hydratase); ODC02291.1 (5-carboxymethyl-2-hydroxymuconate isomerase); ODC03490.1 (Hypothetical protein) -> 5-carboxymethyl-2-hydroxymuconate isomerase, and Ferrous iron binding
ODC02292.1 (Hypothetical protein); ODC02293.1 (Phenol 2-monooxygenase); ODC02294.1 (Monooxygenase); ODC05092.1 (C4-dicarboxylate transporter); ODC02295.1 (Hypothetical protein); ODC02296.1 (Hypothetical protein); ODC02297.1 (C4-dicarboxylate ABC transporter permease) -> Mixed, incl. Monooxygenase, and C4-dicarboxylate transport
ODC02192.1 (Homoserine dehydrogenase); ODC05072.1 (Threonine synthase); ODC02218.1 (Hypothetical protein); luxS (S-ribosylhomocysteine lyase); ODC02277.1 (5-methyltetrahydropteroyltriglutamate-- homocysteine S-methyltransfera); ODC02545.1 (NADH dehydrogenase); glpE (Thiosulfate sulfurtransferase); ODC02596.1 (Hypothetical protein); ODC02598.1 (Peroxiredoxin); ODC02601.1 (MBL fold metallo-hydrolase); metE (5-methyltetrahydropteroyltriglutamate-- homocysteine S-methyltransfera); ODC02873.1 (Cysteine synthase B); ODC03003.1 (Hypothetical protein); ODC03066.1 (Hypothetical protein); ODC05209.1 (Hypothetical protein); ODC03077.1 (Cysteine synthase A); ODC03155.1 (Phosphoserine phosphatase); ODC03274.1 (Thiosulfate transporter subunit); ODC03275.1 (Sulfate ABC transporter permease subunit CysT); ODC03276.1 (Sulfate ABC transporter permease subunit CysW); cysA (Sulfate ABC transporter ATP-binding protein); metZ (O-succinylhomoserine sulfhydrylase); ODC03400.1 (Methionine synthase); ODC05270.1 (MATE family efflux transporter); ODC03401.1 (Sulfite reductase); ODC03402.1 (Hypothetical protein); ODC05300.1 (Hypothetical protein); ODC03575.1 (Hypothetical protein); ODC03576.1 (Cystathionine beta-lyase); mtnN (5'-methylthioadenosine/S-adenosylhomocysteine nucleosidase); cysS (cysteine--tRNA ligase); ODC03721.1 (GntR family transcriptional regulator); metN (DL-methionine transporter ATP-binding subunit); ODC05355.1 (Methionine ABC transporter permease); ODC03861.1 (Hypothetical protein); ODC03863.1 (Hypothetical protein); cysH (Phosphoadenosine phosphosulfate reductase); ODC05425.1 (Thiosulfate sulfurtransferase); ODC04287.1 (SirA family protein); cysC (Bifunctional sulfate adenylyltransferase subunit 1/adenylylsulfate kin); cysD (Sulfate adenylyltransferase small subunit); ODC04323.1 (L-cystine transporter tcyP); ODC05461.1 (Hypothetical protein); ODC04624.1 (Sodium-independent anion transporter); ODC04625.1 (MBL fold metallo-hydrolase); ODC04713.1 (Methylenetetrahydrofolate reductase [NAD(P)H]); ODC04741.1 (O-acetylhomoserine aminocarboxypropyltransferase); ODC04872.1 (CoA-binding protein); ODC04876.1 (Amino acid permease); ODC04877.1 (Homocysteine S-methyltransferase); metK (Methionine adenosyltransferase); thrB (Hypothetical protein) -> Mixed, incl. Sulfur amino acid metabolic process, and Sulfur metabolism
ODC02192.1 (Homoserine dehydrogenase); ODC05072.1 (Threonine synthase); ODC02218.1 (Hypothetical protein); luxS (S-ribosylhomocysteine lyase); ODC02277.1 (5-methyltetrahydropteroyltriglutamate-- homocysteine S-methyltransfera); metE (5-methyltetrahydropteroyltriglutamate-- homocysteine S-methyltransfera); ODC02873.1 (Cysteine synthase B); ODC03077.1 (Cysteine synthase A); ODC03155.1 (Phosphoserine phosphatase); metZ (O-succinylhomoserine sulfhydrylase); ODC03400.1 (Methionine synthase); ODC03576.1 (Cystathionine beta-lyase); mtnN (5'-methylthioadenosine/S-adenosylhomocysteine nucleosidase); cysS (cysteine--tRNA ligase); metN (DL-methionine transporter ATP-binding subunit); ODC05355.1 (Methionine ABC transporter permease); ODC03861.1 (Hypothetical protein); ODC03863.1 (Hypothetical protein); ODC04713.1 (Methylenetetrahydrofolate reductase [NAD(P)H]); ODC04741.1 (O-acetylhomoserine aminocarboxypropyltransferase); ODC04872.1 (CoA-binding protein); ODC04876.1 (Amino acid permease); ODC04877.1 (Homocysteine S-methyltransferase); metK (Methionine adenosyltransferase); thrB (Hypothetical protein) -> Mixed, incl. Sulfur amino acid metabolic process, and Threonine biosynthetic process
ODC02192.1 (Homoserine dehydrogenase); ODC05072.1 (Threonine synthase); ODC02218.1 (Hypothetical protein); luxS (S-ribosylhomocysteine lyase); ODC02277.1 (5-methyltetrahydropteroyltriglutamate-- homocysteine S-methyltransfera); metE (5-methyltetrahydropteroyltriglutamate-- homocysteine S-methyltransfera); ODC02873.1 (Cysteine synthase B); ODC03077.1 (Cysteine synthase A); ODC03155.1 (Phosphoserine phosphatase); metZ (O-succinylhomoserine sulfhydrylase); ODC03400.1 (Methionine synthase); ODC03576.1 (Cystathionine beta-lyase); mtnN (5'-methylthioadenosine/S-adenosylhomocysteine nucleosidase); cysS (cysteine--tRNA ligase); ODC04713.1 (Methylenetetrahydrofolate reductase [NAD(P)H]); ODC04741.1 (O-acetylhomoserine aminocarboxypropyltransferase); ODC04872.1 (CoA-binding protein); metK (Methionine adenosyltransferase); thrB (Hypothetical protein) -> Sulfur amino acid metabolic process, and Threonine biosynthetic process
ODC02218.1 (Hypothetical protein); ODC02277.1 (5-methyltetrahydropteroyltriglutamate-- homocysteine S-methyltransfera); metE (5-methyltetrahydropteroyltriglutamate-- homocysteine S-methyltransfera); ODC03077.1 (Cysteine synthase A); metZ (O-succinylhomoserine sulfhydrylase); ODC03400.1 (Methionine synthase); ODC03576.1 (Cystathionine beta-lyase); ODC04713.1 (Methylenetetrahydrofolate reductase [NAD(P)H]); ODC04741.1 (O-acetylhomoserine aminocarboxypropyltransferase); ODC04872.1 (CoA-binding protein); metK (Methionine adenosyltransferase) -> Sulfur amino acid metabolic process, and S-adenosylmethionine metabolic process
metE (5-methyltetrahydropteroyltriglutamate-- homocysteine S-methyltransfera); metZ (O-succinylhomoserine sulfhydrylase); ODC03400.1 (Methionine synthase); ODC04713.1 (Methylenetetrahydrofolate reductase [NAD(P)H]); metK (Methionine adenosyltransferase) -> Methionine biosynthesis, and FAD-linked oxidoreductase-like
ODC02545.1 (NADH dehydrogenase); glpE (Thiosulfate sulfurtransferase); ODC02596.1 (Hypothetical protein); ODC03003.1 (Hypothetical protein); ODC03066.1 (Hypothetical protein); ODC05209.1 (Hypothetical protein); ODC03274.1 (Thiosulfate transporter subunit); ODC03275.1 (Sulfate ABC transporter permease subunit CysT); ODC03276.1 (Sulfate ABC transporter permease subunit CysW); cysA (Sulfate ABC transporter ATP-binding protein); ODC05270.1 (MATE family efflux transporter); ODC03401.1 (Sulfite reductase); ODC03402.1 (Hypothetical protein); ODC05300.1 (Hypothetical protein); ODC03575.1 (Hypothetical protein); ODC03721.1 (GntR family transcriptional regulator); cysH (Phosphoadenosine phosphosulfate reductase); ODC05425.1 (Thiosulfate sulfurtransferase); ODC04287.1 (SirA family protein); cysC (Bifunctional sulfate adenylyltransferase subunit 1/adenylylsulfate kin); cysD (Sulfate adenylyltransferase small subunit); ODC04323.1 (L-cystine transporter tcyP); ODC05461.1 (Hypothetical protein); ODC04624.1 (Sodium-independent anion transporter); ODC04625.1 (MBL fold metallo-hydrolase) -> Sulfur metabolism, and TusA-like domain
ODC03274.1 (Thiosulfate transporter subunit); ODC03275.1 (Sulfate ABC transporter permease subunit CysT); ODC03276.1 (Sulfate ABC transporter permease subunit CysW); cysA (Sulfate ABC transporter ATP-binding protein); ODC05270.1 (MATE family efflux transporter); ODC03401.1 (Sulfite reductase); ODC03402.1 (Hypothetical protein); cysH (Phosphoadenosine phosphosulfate reductase); cysC (Bifunctional sulfate adenylyltransferase subunit 1/adenylylsulfate kin); cysD (Sulfate adenylyltransferase small subunit); ODC04323.1 (L-cystine transporter tcyP) -> Hydrogen sulfide metabolic process, and ABC-type sulfate transporter activity
ODC03274.1 (Thiosulfate transporter subunit); ODC03275.1 (Sulfate ABC transporter permease subunit CysT); ODC03276.1 (Sulfate ABC transporter permease subunit CysW); cysA (Sulfate ABC transporter ATP-binding protein); cysC (Bifunctional sulfate adenylyltransferase subunit 1/adenylylsulfate kin) -> ABC-type sulfate transporter activity, and Adenylylsulfate kinase activity
ODC02545.1 (NADH dehydrogenase); glpE (Thiosulfate sulfurtransferase); ODC02596.1 (Hypothetical protein); ODC03003.1 (Hypothetical protein); ODC05300.1 (Hypothetical protein); ODC03575.1 (Hypothetical protein); ODC03721.1 (GntR family transcriptional regulator); ODC05425.1 (Thiosulfate sulfurtransferase); ODC04287.1 (SirA family protein); ODC05461.1 (Hypothetical protein) -> Rhodanese-like domain, and TusA-like domain
glpE (Thiosulfate sulfurtransferase); ODC02596.1 (Hypothetical protein); ODC03003.1 (Hypothetical protein); ODC05425.1 (Thiosulfate sulfurtransferase); ODC04287.1 (SirA family protein) -> Thiosulfate sulfurtransferase activity, and TusA-like domain
pepA (Leucyl aminopeptidase); gshA (Glutamate--cysteine ligase); ODC02521.1 (Hypothetical protein); rimK (Ribosomal protein S6 modification protein); ODC02523.1 (Hypothetical protein); ODC02761.1 (Derived by automated computational analysis using gene prediction meth); ODC03063.1 (Cytosol nonspecific dipeptidase); ODC03862.1 (Hypothetical protein); ODC04063.1 (Catalyzes the formation of L-glutamate and an aromatic oxo acid from a); ODC05411.1 (Gamma-glutamyltransferase); gshB (Glutathione synthase); ODC05529.1 (alpha-L-glutamate ligase) -> Mixed, incl. Glutathione biosynthetic process, and Aminopeptidase
pepA (Leucyl aminopeptidase); gshA (Glutamate--cysteine ligase); ODC02761.1 (Derived by automated computational analysis using gene prediction meth); ODC03063.1 (Cytosol nonspecific dipeptidase); gshB (Glutathione synthase) -> Glutathione biosynthesis, and Aminopeptidase
ODC02223.1 (ABC transporter substrate-binding protein); ODC02224.1 (ABC transporter ATP-binding protein); ODC05076.1 (ABC transporter permease); ODC05077.1 (ABC transporter permease); ODC02225.1 (Gluconolactonase); ODC02586.1 (4-oxalomesaconate tautomerase); ODC02589.1 (Hypothetical protein); ODC02592.1 (Amidohydrolase); ODC02593.1 (C4-dicarboxylate ABC transporter); ODC02646.1 (Hypothetical protein); ODC02647.1 (Hypothetical protein); ODC02738.1 (5-dehydro-4-deoxyglucarate dehydratase); ODC05152.1 (C4-dicarboxylate ABC transporter); ODC02739.1 (C4-dicarboxylate ABC transporter permease); ODC02740.1 (C4-dicarboxylate ABC transporter permease); ODC02741.1 (Mandelate racemase); ODC02742.1 (Amidohydrolase); ODC02743.1 (NAD-dependent dehydratase); ODC02745.1 (2,5-dioxovalerate dehydrogenase); ODC02748.1 (Mandelate racemase); ODC02794.1 (L-rhamnonate dehydratase); ODC02853.1 (Galactose 1-dehydrogenase); ODC02854.1 (Sugar ABC transporter substrate-binding protein); araG (L-arabinose ABC transporter ATP-binding protein AraG); ODC02855.1 (L-arabinose ABC transporter permease AraH); ODC05202.1 (DNA-binding transcriptional regulator FruR); ODC03044.1 (GntR family transcriptional regulator); ODC05208.1 (Galactarate dehydratase); ODC03047.1 (Gluconolactonase); ODC03048.1 (5-dehydro-4-deoxyglucarate dehydratase); gudD (Glucarate dehydratase); ODC05250.1 (FAH family protein); ODC03532.1 (Xylose isomerase); ODC03541.1 (Quinoprotein glucose dehydrogenase); rhmD (L-rhamnonate dehydratase); ODC05298.1 (Glucarate dehydratase); ODC04018.1 (Galactonate dehydratase); ODC04076.1 (Fuconate dehydratase); BFW38_13380 (C4-dicarboxylate ABC transporter); ODC04413.1 (L-fucose:H+ symporter permease); ODC04414.1 (L-fucose mutarotase); ODC04415.1 (Short-chain dehydrogenase); ODC04416.1 (Hypothetical protein); ODC04417.1 (Fuconate dehydratase); ODC04418.1 (Ureidoglycolate lyase); ODC04419.1 (NAD(P)-dependent oxidoreductase); ODC04576.1 (Fumarylacetoacetate hydrolase); ODC04577.1 (Dihydroxy-acid dehydratase); ODC04813.1 (Dehydrogenase); ODC04814.1 (GMC family oxidoreductase); ODC04815.1 (Alcohol dehydrogenase); ODC04816.1 (Hypothetical protein); ODC04966.1 (GntR family transcriptional regulator); ODC04967.1 (Bifunctional D-altronate/D-mannonate dehydratase); ODC04968.1 (Alcohol dehydrogenase); ODC05550.1 (Mannitol dehydrogenase); uxuA (Mannonate dehydratase) -> Mixed, incl. Ascorbate and aldarate metabolism, and Carbohydrate transport
ODC02586.1 (4-oxalomesaconate tautomerase); ODC02592.1 (Amidohydrolase); ODC02593.1 (C4-dicarboxylate ABC transporter); ODC02738.1 (5-dehydro-4-deoxyglucarate dehydratase); ODC05152.1 (C4-dicarboxylate ABC transporter); ODC02739.1 (C4-dicarboxylate ABC transporter permease); ODC02740.1 (C4-dicarboxylate ABC transporter permease); ODC02741.1 (Mandelate racemase); ODC02742.1 (Amidohydrolase); ODC02743.1 (NAD-dependent dehydratase); ODC02748.1 (Mandelate racemase); ODC02794.1 (L-rhamnonate dehydratase); ODC05208.1 (Galactarate dehydratase); ODC03048.1 (5-dehydro-4-deoxyglucarate dehydratase); gudD (Glucarate dehydratase); rhmD (L-rhamnonate dehydratase); ODC05298.1 (Glucarate dehydratase); ODC04018.1 (Galactonate dehydratase); ODC04076.1 (Fuconate dehydratase); ODC04413.1 (L-fucose:H+ symporter permease); ODC04414.1 (L-fucose mutarotase); ODC04415.1 (Short-chain dehydrogenase); ODC04416.1 (Hypothetical protein); ODC04417.1 (Fuconate dehydratase); ODC04418.1 (Ureidoglycolate lyase); ODC04419.1 (NAD(P)-dependent oxidoreductase); ODC04966.1 (GntR family transcriptional regulator); ODC04967.1 (Bifunctional D-altronate/D-mannonate dehydratase); ODC04968.1 (Alcohol dehydrogenase); ODC05550.1 (Mannitol dehydrogenase); uxuA (Mannonate dehydratase) -> Mixed, incl. Mandelate racemase/muconate lactonizing enzyme, C-terminal, and Phenol-containing compound catabolic process
ODC02738.1 (5-dehydro-4-deoxyglucarate dehydratase); ODC05152.1 (C4-dicarboxylate ABC transporter); ODC02739.1 (C4-dicarboxylate ABC transporter permease); ODC02740.1 (C4-dicarboxylate ABC transporter permease); ODC02741.1 (Mandelate racemase); ODC02742.1 (Amidohydrolase); ODC02743.1 (NAD-dependent dehydratase); ODC02748.1 (Mandelate racemase); ODC02794.1 (L-rhamnonate dehydratase); ODC05208.1 (Galactarate dehydratase); ODC03048.1 (5-dehydro-4-deoxyglucarate dehydratase); gudD (Glucarate dehydratase); rhmD (L-rhamnonate dehydratase); ODC05298.1 (Glucarate dehydratase); ODC04018.1 (Galactonate dehydratase); ODC04966.1 (GntR family transcriptional regulator); ODC04967.1 (Bifunctional D-altronate/D-mannonate dehydratase); ODC04968.1 (Alcohol dehydrogenase); ODC05550.1 (Mannitol dehydrogenase); uxuA (Mannonate dehydratase) -> Mixed, incl. Mandelate racemase/muconate lactonizing enzyme, C-terminal, and UxaA/GarD, SAF domain
ODC02738.1 (5-dehydro-4-deoxyglucarate dehydratase); ODC02748.1 (Mandelate racemase); ODC02794.1 (L-rhamnonate dehydratase); ODC05208.1 (Galactarate dehydratase); ODC03048.1 (5-dehydro-4-deoxyglucarate dehydratase); gudD (Glucarate dehydratase); rhmD (L-rhamnonate dehydratase); ODC05298.1 (Glucarate dehydratase); ODC04018.1 (Galactonate dehydratase); ODC04966.1 (GntR family transcriptional regulator); ODC04967.1 (Bifunctional D-altronate/D-mannonate dehydratase); ODC04968.1 (Alcohol dehydrogenase); ODC05550.1 (Mannitol dehydrogenase); uxuA (Mannonate dehydratase) -> Mixed, incl. Mandelate racemase/muconate lactonizing enzyme, C-terminal, and UxaA/GarD, SAF domain
ODC02738.1 (5-dehydro-4-deoxyglucarate dehydratase); ODC02748.1 (Mandelate racemase); ODC05208.1 (Galactarate dehydratase); ODC03048.1 (5-dehydro-4-deoxyglucarate dehydratase); gudD (Glucarate dehydratase); ODC05298.1 (Glucarate dehydratase) -> D-Glucarate dehydratase-like, and 5-dehydro-4-deoxyglucarate dehydratase
ODC04018.1 (Galactonate dehydratase); ODC04966.1 (GntR family transcriptional regulator); ODC04967.1 (Bifunctional D-altronate/D-mannonate dehydratase); ODC04968.1 (Alcohol dehydrogenase); ODC05550.1 (Mannitol dehydrogenase); uxuA (Mannonate dehydratase) -> Mixed, incl. Mannonate dehydratase activity, and UxaA/GarD, SAF domain
ODC05152.1 (C4-dicarboxylate ABC transporter); ODC02739.1 (C4-dicarboxylate ABC transporter permease); ODC02740.1 (C4-dicarboxylate ABC transporter permease); ODC02741.1 (Mandelate racemase); ODC02742.1 (Amidohydrolase); ODC02743.1 (NAD-dependent dehydratase) -> Mixed, incl. Amidohydrolase, and L-rhamnonate dehydratase activity
ODC04413.1 (L-fucose:H+ symporter permease); ODC04414.1 (L-fucose mutarotase); ODC04415.1 (Short-chain dehydrogenase); ODC04416.1 (Hypothetical protein); ODC04417.1 (Fuconate dehydratase); ODC04418.1 (Ureidoglycolate lyase); ODC04419.1 (NAD(P)-dependent oxidoreductase) -> Mixed, incl. Phenol-containing compound catabolic process, and L-fuconate dehydratase
ODC02223.1 (ABC transporter substrate-binding protein); ODC02224.1 (ABC transporter ATP-binding protein); ODC05076.1 (ABC transporter permease); ODC05077.1 (ABC transporter permease); ODC02225.1 (Gluconolactonase); ODC02589.1 (Hypothetical protein); ODC02646.1 (Hypothetical protein); ODC02647.1 (Hypothetical protein); ODC02745.1 (2,5-dioxovalerate dehydrogenase); ODC02853.1 (Galactose 1-dehydrogenase); ODC02854.1 (Sugar ABC transporter substrate-binding protein); araG (L-arabinose ABC transporter ATP-binding protein AraG); ODC02855.1 (L-arabinose ABC transporter permease AraH); ODC05202.1 (DNA-binding transcriptional regulator FruR); ODC03044.1 (GntR family transcriptional regulator); ODC03047.1 (Gluconolactonase); ODC05250.1 (FAH family protein); ODC03532.1 (Xylose isomerase); ODC03541.1 (Quinoprotein glucose dehydrogenase); BFW38_13380 (C4-dicarboxylate ABC transporter); ODC04576.1 (Fumarylacetoacetate hydrolase); ODC04577.1 (Dihydroxy-acid dehydratase); ODC04813.1 (Dehydrogenase); ODC04814.1 (GMC family oxidoreductase); ODC04815.1 (Alcohol dehydrogenase); ODC04816.1 (Hypothetical protein) -> Mixed, incl. Carbohydrate transport, and Six-bladed beta-propeller, TolB-like
ODC02225.1 (Gluconolactonase); ODC02745.1 (2,5-dioxovalerate dehydrogenase); ODC02853.1 (Galactose 1-dehydrogenase); ODC03047.1 (Gluconolactonase); ODC05250.1 (FAH family protein); ODC03532.1 (Xylose isomerase); ODC03541.1 (Quinoprotein glucose dehydrogenase); BFW38_13380 (C4-dicarboxylate ABC transporter); ODC04576.1 (Fumarylacetoacetate hydrolase); ODC04577.1 (Dihydroxy-acid dehydratase); ODC04813.1 (Dehydrogenase); ODC04814.1 (GMC family oxidoreductase); ODC04815.1 (Alcohol dehydrogenase) -> Mixed, incl. Six-bladed beta-propeller, TolB-like, and Fumarylacetoacetase-like, C-terminal domain superfamily
ODC02225.1 (Gluconolactonase); ODC03047.1 (Gluconolactonase); ODC03541.1 (Quinoprotein glucose dehydrogenase); BFW38_13380 (C4-dicarboxylate ABC transporter); ODC04576.1 (Fumarylacetoacetate hydrolase); ODC04577.1 (Dihydroxy-acid dehydratase) -> Six-bladed beta-propeller, TolB-like, and Quinone binding
ODC02223.1 (ABC transporter substrate-binding protein); ODC02224.1 (ABC transporter ATP-binding protein); ODC05076.1 (ABC transporter permease); ODC05077.1 (ABC transporter permease); ODC02589.1 (Hypothetical protein); ODC02854.1 (Sugar ABC transporter substrate-binding protein); araG (L-arabinose ABC transporter ATP-binding protein AraG); ODC02855.1 (L-arabinose ABC transporter permease AraH); ODC05202.1 (DNA-binding transcriptional regulator FruR); ODC03044.1 (GntR family transcriptional regulator); ODC04816.1 (Hypothetical protein) -> Periplasmic binding protein-like I, and ABC transporter, permease
ODC02223.1 (ABC transporter substrate-binding protein); ODC02224.1 (ABC transporter ATP-binding protein); ODC05076.1 (ABC transporter permease); ODC05077.1 (ABC transporter permease); ODC02589.1 (Hypothetical protein) -> Periplasmic binding protein, and ABC transporter, permease
ODC02215.1 (Diacylglycerol kinase); ODC02446.1 (Phosphoserine phosphatase SerB); ODC05135.1 (Hypothetical protein); ODC05161.1 (Hypothetical protein); selO (Hypothetical protein); gpsA (Glycerol-3-phosphate dehydrogenase); ODC02893.1 (Hypothetical protein); ODC02894.1 (Phosphohistidine phosphatase SixA); ODC02897.1 (Hypothetical protein); ODC02898.1 (ABC transporter permease); ODC05175.1 (Hypothetical protein); ODC02899.1 (Hypothetical protein); ODC02900.1 (Hypothetical protein); ODC05176.1 (Hypothetical protein); ODC02901.1 (Hypothetical protein); ODC05177.1 (Sodium:alanine symporter); plsX (Phosphate acyltransferase); BFW38_05110 (Transposase); ODC03083.1 (Long-chain fatty acid--CoA ligase); ODC03206.1 (Glycerol-3-phosphate dehydrogenase); glpK (Glycerol kinase); ODC05264.1 (Hypothetical protein); ODC03338.1 (Hypothetical protein); ODC03339.1 (Hypothetical protein); ODC03341.1 (Peptidylprolyl isomerase); ODC03369.1 (Sodium:alanine symporter); ODC03374.1 (Hypothetical protein); ODC03416.1 (CDP-diacylglycerol--glycerol-3-phosphate 3-phosphatidyltransferase); ODC05312.1 (Hydrolase); ODC03618.1 (Hypothetical protein); ODC03619.1 (Hypothetical protein); ODC03620.1 (Hypothetical protein); ODC05313.1 (Diacylglycerol kinase); ODC03621.1 (Hypothetical protein); ODC03622.1 (Hypothetical protein); ODC03987.1 (Hypothetical protein); plsB (Glycerol-3-phosphate 1-O-acyltransferase); ODC04008.1 (Hypothetical protein); ODC04009.1 (tRNA (N6-threonylcarbamoyladenosine(37)-N6)-methyltransferase TrmO); psd (Phosphatidylserine decarboxylase); ODC04278.1 (Phosphatidylglycerophosphatase); ODC05453.1 (Sulfatase); ODC05482.1 (Hypothetical protein); ODC04529.1 (CDP-diacylglycerol--serine O-phosphatidyltransferase); ODC04617.1 (Acyl-phosphate glycerol 3-phosphate acyltransferase); ODC04674.1 (Hypothetical protein); ODC04710.1 (Hypothetical protein); ODC05538.1 (Diacylglycerol kinase); ODC05552.1 (Acyltransferase) -> Mixed, incl. Glycerophospholipid metabolism, and Alpha/beta hydrolase fold-1
ODC02215.1 (Diacylglycerol kinase); ODC02446.1 (Phosphoserine phosphatase SerB); ODC05135.1 (Hypothetical protein); ODC05161.1 (Hypothetical protein); selO (Hypothetical protein); gpsA (Glycerol-3-phosphate dehydrogenase); ODC02893.1 (Hypothetical protein); ODC02894.1 (Phosphohistidine phosphatase SixA); ODC02897.1 (Hypothetical protein); ODC02898.1 (ABC transporter permease); ODC05175.1 (Hypothetical protein); ODC02899.1 (Hypothetical protein); ODC02900.1 (Hypothetical protein); ODC05176.1 (Hypothetical protein); ODC02901.1 (Hypothetical protein); ODC05177.1 (Sodium:alanine symporter); plsX (Phosphate acyltransferase); ODC03083.1 (Long-chain fatty acid--CoA ligase); ODC03206.1 (Glycerol-3-phosphate dehydrogenase); glpK (Glycerol kinase); ODC05264.1 (Hypothetical protein); ODC03338.1 (Hypothetical protein); ODC03339.1 (Hypothetical protein); ODC03341.1 (Peptidylprolyl isomerase); ODC03369.1 (Sodium:alanine symporter); ODC03374.1 (Hypothetical protein); ODC03416.1 (CDP-diacylglycerol--glycerol-3-phosphate 3-phosphatidyltransferase); ODC03987.1 (Hypothetical protein); plsB (Glycerol-3-phosphate 1-O-acyltransferase); ODC04008.1 (Hypothetical protein); ODC04009.1 (tRNA (N6-threonylcarbamoyladenosine(37)-N6)-methyltransferase TrmO); psd (Phosphatidylserine decarboxylase); ODC04278.1 (Phosphatidylglycerophosphatase); ODC05482.1 (Hypothetical protein); ODC04529.1 (CDP-diacylglycerol--serine O-phosphatidyltransferase); ODC04617.1 (Acyl-phosphate glycerol 3-phosphate acyltransferase); ODC04674.1 (Hypothetical protein); ODC04710.1 (Hypothetical protein); ODC05538.1 (Diacylglycerol kinase); ODC05552.1 (Acyltransferase) -> Mixed, incl. Glycerophospholipid metabolism, and Alpha/beta hydrolase fold-1
ODC02215.1 (Diacylglycerol kinase); ODC02446.1 (Phosphoserine phosphatase SerB); ODC05135.1 (Hypothetical protein); ODC05161.1 (Hypothetical protein); selO (Hypothetical protein); gpsA (Glycerol-3-phosphate dehydrogenase); ODC02893.1 (Hypothetical protein); ODC02894.1 (Phosphohistidine phosphatase SixA); plsX (Phosphate acyltransferase); ODC03083.1 (Long-chain fatty acid--CoA ligase); ODC03206.1 (Glycerol-3-phosphate dehydrogenase); glpK (Glycerol kinase); ODC05264.1 (Hypothetical protein); ODC03338.1 (Hypothetical protein); ODC03339.1 (Hypothetical protein); ODC03341.1 (Peptidylprolyl isomerase); ODC03369.1 (Sodium:alanine symporter); ODC03374.1 (Hypothetical protein); ODC03416.1 (CDP-diacylglycerol--glycerol-3-phosphate 3-phosphatidyltransferase); ODC03987.1 (Hypothetical protein); plsB (Glycerol-3-phosphate 1-O-acyltransferase); psd (Phosphatidylserine decarboxylase); ODC04278.1 (Phosphatidylglycerophosphatase); ODC05482.1 (Hypothetical protein); ODC04529.1 (CDP-diacylglycerol--serine O-phosphatidyltransferase); ODC04617.1 (Acyl-phosphate glycerol 3-phosphate acyltransferase); ODC04710.1 (Hypothetical protein); ODC05538.1 (Diacylglycerol kinase); ODC05552.1 (Acyltransferase) -> Mixed, incl. Glycerophospholipid metabolism, and Protein adenylylation
